O-Antigen nucleotide sugar biosynthesis - Pseudoprevotella muciniphila
KEGG pathway alq00541
Organism: Pseudoprevotella muciniphila (Prokaryotes > Bacteria > Bacteroidota > Pseudoprevotella)
The steps and any description are KEGG's general ones. This genome's genes are matched to them by orthology.
Class: Metabolism > Glycan biosynthesis and metabolism

[CMP-KDO biosynthesis, ribulose-5P => CMP-KDO (module M00063, complete in this genome)]
1) D-Ribulose 5-phosphate <=> D-Arabinose 5-phosphate. D-Arabinose 5-phosphate <=> D-Ribulose 5-phosphate (R01530, EC 5.3.1.13). Catalysed by arabinose-5-phosphate isomerase: C7Y71_001070.
2) D-Arabinose 5-phosphate => 3-Deoxy-D-manno-octulosonate 8-phosphate. 3-Deoxy-D-manno-octulosonate 8-phosphate + Orthophosphate <=> Phosphoenolpyruvate + D-Arabinose 5-phosphate + H2O (R03254, EC 2.5.1.55). Catalysed by 2-dehydro-3-deoxyphosphooctonate aldolase (KDO 8-P synthase): C7Y71_001065.
3) 3-Deoxy-D-manno-octulosonate 8-phosphate => 3-Deoxy-D-manno-octulosonate. 3-Deoxy-D-manno-octulosonate 8-phosphate + H2O <=> 3-Deoxy-D-manno-octulosonate + Orthophosphate (R03350, EC 3.1.3.45). Catalysed by 3-deoxy-D-manno-octulosonate 8-phosphate phosphatase (KDO 8-P phosphatase): C7Y71_003495.
4) 3-Deoxy-D-manno-octulosonate => CMP-3-deoxy-D-manno-octulosonate. CTP + 3-Deoxy-D-manno-octulosonate <=> Diphosphate + CMP-3-deoxy-D-manno-octulosonate (R03351, EC 2.7.7.38). Catalysed by 3-deoxy-manno-octulosonate cytidylyltransferase (CMP-KDO synthetase): kdsB (C7Y71_003175).

[dTDP-L-Rha biosynthesis, Glc-1P => dTDP-L-Rha (module M00793, complete in this genome)]
1) D-Glucose 1-phosphate => dTDP-glucose. dTTP + D-Glucose 1-phosphate <=> Diphosphate + dTDP-glucose (R02328, EC 2.7.7.24). Catalysed by glucose-1-phosphate thymidylyltransferase: rfbA (C7Y71_001445).
2) dTDP-glucose => dTDP-4-oxo-6-deoxy-D-glucose. dTDP-glucose <=> dTDP-4-oxo-6-deoxy-D-glucose + H2O (R06513, EC 4.2.1.46). Catalysed by dTDP-glucose 4,6-dehydratase: rfbB (C7Y71_004740).
3) dTDP-4-oxo-6-deoxy-D-glucose <=> dTDP-4-dehydro-beta-L-rhamnose (R06514, EC 5.1.3.13). Catalysed by dTDP-4-dehydrorhamnose 3,5-epimerase: rfbC (C7Y71_002975).
4) dTDP-4-dehydro-beta-L-rhamnose => dTDP-L-rhamnose. dTDP-L-rhamnose + NADP+ <=> dTDP-4-dehydro-beta-L-rhamnose + NADPH + H+ (R02777, EC 1.1.1.133). Catalysed by dTDP-4-dehydrorhamnose reductase: rfbD (C7Y71_003210).

[UDP-L-FucNAc biosynthesis, UDP-GlcNAc => UDP-L-FucNAc (module M00923, complete in this genome)]
1) UDP-N-acetyl-alpha-D-glucosamine => UDP-2-acetamido-2,6-dideoxy-beta-L-arabino-hexos-4-ulose. UDP-N-acetyl-alpha-D-glucosamine <=> UDP-2-acetamido-2,6-dideoxy-beta-L-arabino-hexos-4-ulose + H2O (R09697, EC 4.2.1.115). Catalysed by UDP-N-acetylglucosamine 4,6-dehydratase: C7Y71_007840.
2) UDP-2-acetamido-2,6-dideoxy-beta-L-arabino-hexos-4-ulose <=> UDP-2-acetamido-2,6-dideoxy-beta-L-lyxo-4-hexulose (R12553, EC 1.1.1.367). Catalysed by UDP-2-acetamido-2,6-beta-L-arabino-hexul-4-ose reductase: C7Y71_007845.
3) UDP-2-acetamido-2,6-dideoxy-beta-L-lyxo-4-hexulose => UDP-2-acetamido-2,6-dideoxy-beta-L-talose. UDP-2-acetamido-2,6-dideoxy-beta-L-lyxo-4-hexulose + NADPH + H+ <=> UDP-2-acetamido-2,6-dideoxy-beta-L-talose + NADP+ (R12552, EC 1.1.1.367). Catalysed by UDP-2-acetamido-2,6-beta-L-arabino-hexul-4-ose reductase: C7Y71_007845.
4) UDP-2-acetamido-2,6-dideoxy-beta-L-talose <=> UDP-N-acetyl-beta-L-fucosamine (R10676, EC 5.1.3.28). Catalysed by UDP-N-acetyl-L-fucosamine synthase: C7Y71_007850.

[UDP-GalNAcA biosynthesis, UDP-GlcNAc => UDP-GalNAcA (module M01036, complete in this genome)]
1) UDP-N-acetyl-alpha-D-glucosamine => UDP-N-acetyl-2-amino-2-deoxy-D-glucuronate. UDP-N-acetyl-alpha-D-glucosamine + 2 NAD+ + H2O <=> UDP-N-acetyl-2-amino-2-deoxy-D-glucuronate + 2 NADH + 2 H+ (R00421, EC 1.1.1.136). Catalysed by UDP-N-acetyl-D-glucosamine/UDP-N-acetyl-D-galactosamine dehydrogenase: C7Y71_005520.
2) UDP-N-acetyl-2-amino-2-deoxy-D-glucuronate <=> UDP-N-acetyl-D-galactosaminuronic acid (R08706, EC 5.1.3.45). Catalysed by UDP-N-acetylglucosamine/UDP-N-acetyl-alpha-D-glucosaminouronate 4-epimerase: C7Y71_005525.
3) From the substrate of step 1: UDP-N-acetyl-alpha-D-glucosamine <=> UDP-N-acetyl-D-galactosamine (R00418, EC 5.1.3.7). Catalysed by UDP-N-acetylglucosamine/UDP-N-acetyl-alpha-D-glucosaminouronate 4-epimerase: C7Y71_005525.
4) UDP-N-acetyl-D-galactosamine => UDP-N-acetyl-D-galactosaminuronic acid. UDP-N-acetyl-D-galactosamine + 2 NAD+ + H2O <=> UDP-N-acetyl-D-galactosaminuronic acid + 2 NADH + 2 H+ (R06894, EC 1.1.1.-). Catalysed by UDP-N-acetyl-D-glucosamine/UDP-N-acetyl-D-galactosamine dehydrogenase: C7Y71_005520.

[GDP-L-Fuc biosynthesis, GDP-Man => GDP-L-Fuc (module M01016, complete in this genome)]
1) GDP-mannose => GDP-4-dehydro-6-deoxy-D-mannose. GDP-mannose <=> GDP-4-dehydro-6-deoxy-D-mannose + H2O (R00888, EC 4.2.1.47). Catalysed by GDPmannose 4,6-dehydratase: gmd (C7Y71_007420).
2) GDP-4-dehydro-6-deoxy-D-mannose => GDP-L-fucose. GDP-L-fucose + NADP+ <=> GDP-4-dehydro-6-deoxy-D-mannose + NADPH + H+ (R05692, EC 1.1.1.271). Catalysed by GDP-L-fucose synthase: C7Y71_007415.

[Further reactions]
* UDP-glucose => UDP-glucuronate. UDP-glucose + H2O + 2 NAD+ <=> UDP-glucuronate + 2 NADH + 2 H+ (R00286, EC 1.1.1.22). Catalysed by UDPglucose 6-dehydrogenase: C7Y71_004750.
* D-Mannose 1-phosphate <=> GDP-mannose. GTP + D-Mannose 1-phosphate <=> Diphosphate + GDP-mannose (R00885, EC 2.7.7.13). Catalysed by mannose-1-phosphate guanylyltransferase: C7Y71_002490, C7Y71_008775.
* N-Acetylneuraminate => N-Acetyl-D-mannosamine. N-Acetylneuraminate <=> N-Acetyl-D-mannosamine + Pyruvate (R01811, EC 4.1.3.3). Catalysed by N-acetylneuraminate lyase: C7Y71_003815.

[Modules complete in this genome]
* CMP-KDO biosynthesis, ribulose-5P => CMP-KDO (M00063)
* dTDP-L-Rha biosynthesis, Glc-1P => dTDP-L-Rha (M00793)
* UDP-L-FucNAc biosynthesis, UDP-GlcNAc => UDP-L-FucNAc (M00923)
* GDP-L-Fuc biosynthesis, GDP-Man => GDP-L-Fuc (M01016)
* UDP-GalNAcA biosynthesis, UDP-GlcNAc => UDP-GalNAcA (M01036)
